L-valine biosynthesis in Leptospira gomenensis

Class: Amino-acid biosynthesis. Proteins placed by automatic annotation (unreviewed entries).

Sub-pathway: L-valine from pyruvate
Step 1 of 4: acetolactate synthase (EC 2.2.1.6). Genes: ilvB (EHQ17_08845, A0A5F1YAY2), ilvN (EHQ17_03025, A0A5F1YEV6), ilvB (EHQ17_03030, A0A5F1YIF5)
  2 pyruvate + H(+) = (2S)-2-acetolactate + CO2 [RHEA:25249]
Step 2 of 4: ketol-acid reductoisomerase (NADP(+)) (EC 1.1.1.86); ketol-acid reductoisomerase [NAD(P)(+)] (EC 1.1.1.383). Genes: ilvC (EHQ17_17600, A0A5F1YZG8)
  (2R)-2,3-dihydroxy-3-methylbutanoate + NADP(+) = (2S)-2-acetolactate + NADPH + H(+) [RHEA:22068]
  (2R,3R)-2,3-dihydroxy-3-methylpentanoate + NADP(+) = (S)-2-ethyl-2-hydroxy-3-oxobutanoate + NADPH + H(+) [RHEA:13493]
Step 3 of 4: dihydroxy-acid dehydratase (EC 4.2.1.9). Genes: ilvD (EHQ17_10590, A0A5F1YA82)
  (2R,3R)-2,3-dihydroxy-3-methylpentanoate = (S)-3-methyl-2-oxopentanoate + H2O [RHEA:27694]
  (2R)-2,3-dihydroxy-3-methylbutanoate = 3-methyl-2-oxobutanoate + H2O [RHEA:24809]
Step 4 of 4: branched-chain-amino-acid transaminase (EC 2.6.1.42). Genes: ilvE (EHQ17_18105, A0A5F1YQ63)
  L-valine + 2-oxoglutarate = 3-methyl-2-oxobutanoate + L-glutamate [RHEA:24813]
  L-leucine + 2-oxoglutarate = 4-methyl-2-oxopentanoate + L-glutamate [RHEA:18321]
  L-isoleucine + 2-oxoglutarate = (S)-3-methyl-2-oxopentanoate + L-glutamate [RHEA:24801]
